Path2Models BMID000000142002: Geraniol degradation
Organism: Staphylococcus carnosus (strain TM300)
2 reactions and 1 gene.
The model assigns no subsystems; reactions are grouped by the KEGG pathway of their KEGG reaction, so a group may be only a fragment of its pathway. Arrows are two-way because the pipeline did not curate directions.

1. 3-methylcrotonyl-CoA:acetyl-CoA C-acyltransferase (MNXR17834_i), EC 2.3.1.16
   CoA + 5-methyl-3-oxo-4-hexenoyl-CoA <-> acetyl-CoA(4-) + 3-methylbut-2-enoyl-CoA  (intracellular)
   Genes: Sca_2410

2. 7-methyl-3-oxo-6-octenoyl-CoA:acetyl-CoA C-acyltransferase (MNXR60653_i), EC 2.3.1.-, 2.3.1.16
   CoA + 7-methyl-3-oxooct-6-enoyl-CoA OK <-> acetyl-CoA(4-) + 5-methylhex-4-enoyl-CoA  (intracellular)
   Genes: Sca_2410